One subsystem of Path2Models BMID000000140484, a genome-scale metabolic model of Trichinella spiralis: 14 reactions and 12 genes.
The model assigns no subsystems; reactions are grouped by the KEGG pathway of their KEGG reaction, so a group may be only a fragment of its pathway. Arrows are two-way because the pipeline did not curate directions.

1. D-fructose-1,6-bisphosphate D-glyceraldehyde-3-phosphate-lyase (glycerone-phosphate-forming), EC 4.1.2.13
   D-fructofuranose 1,6-bisphosphate(4-) <-> D-glyceraldehyde 3-phosphate + glycerone phosphate  (intracellular)
   Genes: Tsp_09639

2. D-glyceraldehyde-3-phosphate aldose-ketose-isomerase, EC 5.3.1.1
   glycerone phosphate <-> D-glyceraldehyde 3-phosphate  (intracellular)
   Genes: Tsp_05343

3. D-Fructose 1-phosphate D-glyceraldehyde-3-phosphate-lyase, EC 4.1.2.13
   D-glyceraldehyde + glycerone phosphate <-> D-fructofuranose 1-phosphate(2-)  (intracellular)
   Genes: Tsp_09639

4. ATP:D-fructose-6-phosphate 1-phosphotransferase, EC 2.7.1.11
   H(+) + D-fructofuranose 1,6-bisphosphate(4-) + ADP <-> ATP + beta-D-fructofuranose 6-phosphate(2-)  (intracellular)
   Genes: Tsp_01783 or Tsp_05639 or Tsp_00778

5. D-Fructose-1,6-bisphosphate 1-phosphohydrolase, EC 3.1.3.11
   H2O + D-fructofuranose 1,6-bisphosphate(4-) <-> beta-D-fructofuranose 6-phosphate(2-) + phosphate  (intracellular)
   Genes: Tsp_00778 or Tsp_01783 or Tsp_05639

6. ATP:D-fructose 6-phosphotransferase, EC 2.7.1.1, 2.7.1.4
   H(+) + ADP + beta-D-fructofuranose 6-phosphate(2-) <-> beta-D-fructofuranose + ATP  (intracellular)
   Genes: Tsp_08386

7. beta-D-fructose-2,6-bisphosphate 2-phosphohydrolase, EC 3.1.3.25, 3.1.3.46
   H2O + beta-D-fructofuranose 2,6-bisphosphate(4-) <-> beta-D-fructofuranose 6-phosphate(2-) + phosphate  (intracellular)
   Genes: Tsp_06710

8. D-mannose-6-phosphate aldose-ketose-isomerase, EC 5.3.1.8
   beta-D-fructofuranose 6-phosphate(2-) <-> D-mannopyranose 6-phosphate(2-)  (intracellular)
   Genes: Tsp_04037

9. ATP:D-mannose 6-phosphotransferase, EC 2.7.1.1, 2.7.1.7
   H(+) + D-mannopyranose 6-phosphate(2-) + ADP <-> D-mannopyranose + ATP  (intracellular)
   Genes: Tsp_08386

10. Protein-N(pai)-phosphohistidine:sugar N(pai)-phosphotransferase, EC 2.7.1.69
   2 H(+) + D-mannopyranose 6-phosphate(2-) + Protein histidine <-> D-mannopyranose + Protein N(pi)-phospho-L-histidine  (intracellular)
   Genes: Tsp_08386

11. D-mannose 6-phosphate 1,6-phosphomutase, EC 5.4.2.8
   alpha-D-mannose 1-phosphate(2-) <-> D-mannopyranose 6-phosphate(2-)  (intracellular)
   Genes: Tsp_00480

12. GDP-mannose 4,6-hydro-lyase (GDP-4-dehydro-6-deoxy-D-mannose-forming), EC 4.2.1.47
   H2O + GDP-4-dehydro-6-deoxy-alpha-D-mannose(2-) <-> GDP-alpha-D-mannose  (intracellular)
   Genes: Tsp_07896

13. GTP:alpha-D-mannose-1-phosphate guanylyltransferase, EC 2.7.7.13
   H(+) + GTP + alpha-D-mannose 1-phosphate(2-) <-> diphosphate(3-) + GDP-alpha-D-mannose  (intracellular)
   Genes: Tsp_09734 or Tsp_12498

14. GDP:D-mannose-1-phosphate guanylyltransferase, EC 2.7.7.22
   H(+) + GDP-alpha-D-mannose + phosphate <-> H(+) + GDP(2-) + alpha-D-mannose 1-phosphate(2-)  (intracellular)
   Genes: Tsp_09734 or Tsp_12498

Subsystem: Fructose and mannose metabolism